Pathway: Ubiquinone and other terpenoid-quinone biosynthesis - Myroides albus
KEGG pathway mals00130
Organism: Myroides albus (Prokaryotes > Bacteria > Bacteroidota > Myroides)
Derived from the reference map by orthology, which does not show that the pathway is active here.
Class: Metabolism > Metabolism of cofactors and vitamins

[Menaquinone biosynthesis, chorismate (+ polyprenyl-PP) => menaquinol (module M00116, partly present)]
(1) Chorismate <=> Isochorismate (R01717, EC 5.4.4.2). Catalysed by isochorismate synthase: NWE55_15950.
(2) Isochorismate => 2-Succinyl-5-enolpyruvyl-6-hydroxy-3-cyclohexene-1-carboxylate. Isochorismate + 2-Oxoglutarate <=> 2-Succinyl-5-enolpyruvyl-6-hydroxy-3-cyclohexene-1-carboxylate + CO2 (R08165, EC 2.2.1.9). Catalysed by 2-succinyl-5-enolpyruvyl-6-hydroxy-3-cyclohexene-1-carboxylate synthase: menD (NWE55_13825).
(3) 2-Succinyl-5-enolpyruvyl-6-hydroxy-3-cyclohexene-1-carboxylate => (1R,6R)-6-Hydroxy-2-succinylcyclohexa-2,4-diene-1-carboxylate. Reaction R08166. No gene is listed for this step.
(4) (1R,6R)-6-Hydroxy-2-succinylcyclohexa-2,4-diene-1-carboxylate => 2-Succinylbenzoate. 2-Succinylbenzoate + H2O <=> (1R,6R)-6-Hydroxy-2-succinylcyclohexa-2,4-diene-1-carboxylate (R04031, EC 4.2.1.113). Catalysed by o-succinylbenzoate synthase: NWE55_15610.
(5) 2-Succinylbenzoate => 2-Succinylbenzoyl-CoA. ATP + 2-Succinylbenzoate + CoA <=> AMP + Diphosphate + 2-Succinylbenzoyl-CoA (R04030, EC 6.2.1.26). Catalysed by o-succinylbenzoate---CoA ligase: NWE55_02915.
(6) 2-Succinylbenzoyl-CoA <=> 1,4-Dihydroxy-2-naphthoyl-CoA. 2-Succinylbenzoyl-CoA <=> 1,4-Dihydroxy-2-naphthoyl-CoA + H2O (R07263, EC 4.1.3.36). Catalysed by naphthoate synthase: NWE55_15630.
(7) 1,4-Dihydroxy-2-naphthoyl-CoA => 1,4-Dihydroxy-2-naphthoate. 1,4-Dihydroxy-2-naphthoyl-CoA + H2O <=> 1,4-Dihydroxy-2-naphthoate + CoA (R07262, EC 3.1.2.28). Catalysed by 1,4-dihydroxy-2-naphthoyl-CoA hydrolase: NWE55_15955.
(8) 1,4-Dihydroxy-2-naphthoate + all-trans-Polyprenyl diphosphate => Demethylmenaquinol. all-trans-Polyprenyl diphosphate + 1,4-Dihydroxy-2-naphthoate <=> Demethylmenaquinol + Diphosphate + CO2 (R10757, EC 2.5.1.74). Catalysed by 1,4-dihydroxy-2-naphthoate polyprenyltransferase: menA (NWE55_15620).
(9) Demethylmenaquinol => Menaquinol. Demethylmenaquinol + S-Adenosyl-L-methionine <=> Menaquinol + S-Adenosyl-L-homocysteine (R09736, EC 2.1.1.163). Catalysed by demethylmenaquinone methyltransferase / 2-methoxy-6-polyprenyl-1,4-benzoquinol methylase: ubiE (NWE55_10160).

[Further reactions]
- 2-Methoxy-6-all-trans-polyprenyl-1,4-benzoquinol => 5-Methoxy-2-methyl-3-(all-trans-polyprenyl)benzene-1,4-diol. S-Adenosyl-L-methionine + 2-Methoxy-6-all-trans-polyprenyl-1,4-benzoquinol <=> S-Adenosyl-L-homocysteine + 5-Methoxy-2-methyl-3-(all-trans-polyprenyl)benzene-1,4-diol (R09737, EC 2.1.1.201). Catalysed by demethylmenaquinone methyltransferase / 2-methoxy-6-polyprenyl-1,4-benzoquinol methylase: ubiE.
- Phylloquinone => Phylloquinol. Phylloquinone + NADH + H+ <=> Phylloquinol + NAD+ (R03816, EC 1.6.5.2). Catalysed by NAD(P)H dehydrogenase (quinone): NWE55_07235.
- Menaquinone => Menaquinol. Menaquinone + H+ + NADH <=> Menaquinol + NAD+ (R02964, EC 1.6.5.2). Catalysed by NAD(P)H dehydrogenase (quinone): NWE55_07235.
- 3-(4-Hydroxyphenyl)pyruvate => Homogentisate. 3-(4-Hydroxyphenyl)pyruvate + Oxygen <=> Homogentisate + CO2 (R02521, EC 1.13.11.27). Catalysed by 4-hydroxyphenylpyruvate dioxygenase: hppD (NWE55_06680).
- 2-Polyprenyl-6-methoxy-1,4-benzoquinone + S-Adenosyl-L-methionine <=> 2-Polyprenyl-3-methyl-6-methoxy-1,4-benzoquinone + S-Adenosyl-L-homocysteine (R08774). Catalysed by demethylmenaquinone methyltransferase / 2-methoxy-6-polyprenyl-1,4-benzoquinol methylase: ubiE.
